Organism: Actinidia chinensis
Source: MapMan bin assignment (PLAZA 5.0)

Genes assigned to this bin (3):
- Actinidia05921
- Actinidia30652
- Actinidia36201

MapMan bin: RNA biosynthesis > RNA polymerase II-dependent transcription > transcription co-activation > SAGA complex > DUB histone deubiquitinating module > component SUS1/ENY2
Identifier: 15.3.4.3.2.3
Parent bin: RNA biosynthesis > RNA polymerase II-dependent transcription > transcription co-activation > SAGA complex > DUB histone deubiquitinating module
